A KEGG organism pathway
Organism: Victivallales bacterium CCUG 44730 (Prokaryotes > Bacteria > Lentisphaerota > unclassified Victivallales)
The steps and any description are KEGG's general ones. This genome's genes are matched to them by orthology.

[Reactions]
- UDP-N-acetyl-alpha-D-glucosamine => UDP-N-acetyl-3-(1-carboxyvinyl)-D-glucosamine. Phosphoenolpyruvate + UDP-N-acetyl-alpha-D-glucosamine <=> UDP-N-acetyl-3-(1-carboxyvinyl)-D-glucosamine + Orthophosphate (R00660, EC 2.5.1.7). Catalysed by UDP-N-acetylglucosamine 1-carboxyvinyltransferase: murA (C5Q97_03735).
- UDP-N-acetylmuramate => UDP-N-acetylmuramoyl-L-alanine. ATP + UDP-N-acetylmuramate + L-Alanine <=> ADP + Orthophosphate + UDP-N-acetylmuramoyl-L-alanine (R03193, EC 6.3.2.8). Catalysed by UDP-N-acetylmuramate--alanine ligase: C5Q97_04000, C5Q97_15805.
- UDP-N-acetylmuramoyl-L-alanine => UDP-N-acetylmuramoyl-L-alanyl-D-glutamate. ATP + UDP-N-acetylmuramoyl-L-alanine + D-Glutamate <=> ADP + Orthophosphate + UDP-N-acetylmuramoyl-L-alanyl-D-glutamate (R02783, EC 6.3.2.9). Catalysed by UDP-N-acetylmuramoylalanine--D-glutamate ligase: murD (C5Q97_14070).
- UDP-N-acetylmuramoyl-L-alanyl-gamma-D-glutamyl-L-lysine + D-Alanyl-D-alanine => UDPMurNAc(oyl-L-Ala-D-gamma-Glu-L-Lys-D-Ala-D-Ala). ATP + UDP-N-acetylmuramoyl-L-alanyl-gamma-D-glutamyl-L-lysine + D-Alanyl-D-alanine <=> ADP + Orthophosphate + UDPMurNAc(oyl-L-Ala-D-gamma-Glu-L-Lys-D-Ala-D-Ala) (R04573, EC 6.3.2.10). Catalysed by UDP-N-acetylmuramoyl-tripeptide--D-alanyl-D-alanine ligase: C5Q97_06370.
- UDPMurNAc(oyl-L-Ala-D-gamma-Glu-L-Lys-D-Ala-D-Ala) + di-trans,poly-cis-Undecaprenyl phosphate => MurAc(oyl-L-Ala-D-gamma-Glu-L-Lys-D-Ala-D-Ala)-diphospho-undecaprenol. UDPMurNAc(oyl-L-Ala-D-gamma-Glu-L-Lys-D-Ala-D-Ala) + di-trans,poly-cis-Undecaprenyl phosphate <=> UMP + MurAc(oyl-L-Ala-D-gamma-Glu-L-Lys-D-Ala-D-Ala)-diphospho-undecaprenol (R05629, EC 2.7.8.13). Catalysed by phospho-N-acetylmuramoyl-pentapeptide-transferase: mraY (C5Q97_17570).
- MurAc(oyl-L-Ala-D-gamma-Glu-L-Lys-D-Ala-D-Ala)-diphospho-undecaprenol => Undecaprenyl-diphospho-N-acetylmuramoyl-(N-acetylglucosamine)-L-alanyl-gamma-D-glutamyl-L-lysyl-D-alanyl-D-alanine. MurAc(oyl-L-Ala-D-gamma-Glu-L-Lys-D-Ala-D-Ala)-diphospho-undecaprenol + UDP-N-acetyl-alpha-D-glucosamine <=> Undecaprenyl-diphospho-N-acetylmuramoyl-(N-acetylglucosamine)-L-alanyl-gamma-D-glutamyl-L-lysyl-D-alanyl-D-alanine + UDP (R05662, EC 2.4.1.227). Catalysed by UDP-N-acetylglucosamine--N-acetylmuramyl-(pentapeptide) pyrophosphoryl-undecaprenol N-acetylglucosamine transferase: C5Q97_14515.
- UDP-N-acetylmuramoyl-L-alanyl-D-glutamate => UDP-N-acetylmuramoyl-L-alanyl-gamma-D-glutamyl-meso-2,6-diaminopimelate. ATP + UDP-N-acetylmuramoyl-L-alanyl-D-glutamate + meso-2,6-Diaminoheptanedioate <=> ADP + Orthophosphate + UDP-N-acetylmuramoyl-L-alanyl-gamma-D-glutamyl-meso-2,6-diaminopimelate (R02788, EC 6.3.2.13). Catalysed by UDP-N-acetylmuramoyl-L-alanyl-D-glutamate--2,6-diaminopimelate ligase: C5Q97_06365.
- UDP-N-acetylmuramoyl-L-alanyl-gamma-D-glutamyl-meso-2,6-diaminopimelate + D-Alanyl-D-alanine => UDP-N-acetylmuramoyl-L-alanyl-D-glutamyl-6-carboxy-L-lysyl-D-alanyl-D-alanine. ATP + UDP-N-acetylmuramoyl-L-alanyl-gamma-D-glutamyl-meso-2,6-diaminopimelate + D-Alanyl-D-alanine <=> ADP + Orthophosphate + UDP-N-acetylmuramoyl-L-alanyl-D-glutamyl-6-carboxy-L-lysyl-D-alanyl-D-alanine (R04617, EC 6.3.2.10). Catalysed by UDP-N-acetylmuramoyl-tripeptide--D-alanyl-D-alanine ligase: C5Q97_06370.
- UDP-N-acetylmuramoyl-L-alanyl-D-glutamyl-6-carboxy-L-lysyl-D-alanyl-D-alanine + di-trans,poly-cis-Undecaprenyl phosphate => Undecaprenyl-diphospho-N-acetylmuramoyl-L-alanyl-D-glutamyl-meso-2,6-diaminopimeloyl-D-alanyl-D-alanine. UDP-N-acetylmuramoyl-L-alanyl-D-glutamyl-6-carboxy-L-lysyl-D-alanyl-D-alanine + di-trans,poly-cis-Undecaprenyl phosphate <=> UMP + Undecaprenyl-diphospho-N-acetylmuramoyl-L-alanyl-D-glutamyl-meso-2,6-diaminopimeloyl-D-alanyl-D-alanine (R05630, EC 2.7.8.13). Catalysed by phospho-N-acetylmuramoyl-pentapeptide-transferase: mraY.
- Undecaprenyl-diphospho-N-acetylmuramoyl-L-alanyl-D-glutamyl-meso-2,6-diaminopimeloyl-D-alanyl-D-alanine => Undecaprenyl-diphospho-N-acetylmuramoyl-(N-acetylglucosamine)-L-alanyl-D-glutamyl-meso-2,6-diaminopimeloyl-D-alanyl-D-alanine. Undecaprenyl-diphospho-N-acetylmuramoyl-L-alanyl-D-glutamyl-meso-2,6-diaminopimeloyl-D-alanyl-D-alanine + UDP-N-acetyl-alpha-D-glucosamine <=> Undecaprenyl-diphospho-N-acetylmuramoyl-(N-acetylglucosamine)-L-alanyl-D-glutamyl-meso-2,6-diaminopimeloyl-D-alanyl-D-alanine + UDP (R05032, EC 2.4.1.227). Catalysed by UDP-N-acetylglucosamine--N-acetylmuramyl-(pentapeptide) pyrophosphoryl-undecaprenol N-acetylglucosamine transferase: C5Q97_14515.
- trans,trans-Farnesyl diphosphate => di-trans,poly-cis-Undecaprenyl diphosphate. trans,trans-Farnesyl diphosphate + 8 Isopentenyl diphosphate <=> di-trans,poly-cis-Undecaprenyl diphosphate + 8 Diphosphate (R06447, EC 2.5.1.31). Catalysed by undecaprenyl diphosphate synthase: C5Q97_12100.
- di-trans,poly-cis-Undecaprenyl diphosphate => di-trans,poly-cis-Undecaprenyl phosphate. di-trans,poly-cis-Undecaprenyl diphosphate + H2O <=> di-trans,poly-cis-Undecaprenyl phosphate + Orthophosphate (R05627, EC 3.6.1.27). Catalysed by undecaprenyl-diphosphatase: C5Q97_02925.

[Other genes on the map]
- C5Q97_19915: hypothetical protein [K05515; EC 3.4.16.4]
- C5Q97_03995: hypothetical protein [K03587; EC 3.4.16.4]
- C5Q97_14055: hypothetical protein [K07258; EC 3.4.16.4]

Name of this pathway: Peptidoglycan biosynthesis - Victivallales bacterium CCUG 44730
KEGG pathway vbc00550
Class: Metabolism > Glycan biosynthesis and metabolism
